Pathway: Degradation of flavonoids - Enterobacter roggenkampii DSM 16690
KEGG pathway ern00946
Organism: Enterobacter roggenkampii DSM 16690 (Prokaryotes > Bacteria > Enterobacteria > Enterobacter)
The steps and any description are KEGG's general ones. This genome's genes are matched to them by orthology.
Class: Metabolism > Biosynthesis of other secondary metabolites

Reactions
- Daidzin => Daidzein. Daidzin + H2O <=> Daidzein + beta-D-Glucose (R13051, EC 3.2.1.21). Catalysed by beta-glucosidase: BFV67_14515.
- Genistin => Genistein. Genistin + H2O <=> Genistein + beta-D-Glucose (R13052, EC 3.2.1.21). Catalysed by beta-glucosidase: BFV67_14515.
- Isoquercitrin => Quercetin. Isoquercitrin + H2O <=> Quercetin + beta-D-Glucose (R13065, EC 3.2.1.21). Catalysed by beta-glucosidase: BFV67_14515.
- Naringenin 7-O-beta-D-glucoside => Naringenin. Naringenin 7-O-beta-D-glucoside + H2O <=> Naringenin + beta-D-Glucose (R13081, EC 3.2.1.21). Catalysed by beta-glucosidase: BFV67_14515.
